Pathway: Streptomycin biosynthesis - Thiomicrospira cyclica
KEGG pathway tcy00521
Organism: Thiomicrospira cyclica (Prokaryotes > Bacteria > other Gammaproteobacteria > Thiomicrospira)
Derived from the reference map by orthology, which does not show that the pathway is active here.
Class: Metabolism > Biosynthesis of other secondary metabolites

Streptomycin is an aminocyclitol-aminoglycoside antibiotic produced by Streptomyces griseus. Streptomycin consists of aminocyclitol (streptidine), 6-deoxyhexose (streptose), and N-methyl-L-glucosamine moieties, which are formed by independent biosynthetic pathways. All of the moieties are derived from D-glucose. The streptidine moiety is synthesized via myo-inositol, which is then oxidized at C-1 and transaminated to give scyllo-inosamine. After phosphorylation, the compound is transamidinated by arginine. The same procedure is repeated at the C-3 position. The streptose moiety is made from D-glucose via a dTDP-glucose pathway. The exact biosynthetic route for the N-methyl-L-glucosamine moiety is unknown, though the biosynthetic gene cluster have been proposed.

dTDP-L-Rha biosynthesis, Glc-1P => dTDP-L-Rha (module M00793, partly present)
Step 1: D-Glucose 1-phosphate => dTDP-glucose. Reaction R02328. No gene is listed for this step.
Step 2: dTDP-glucose => dTDP-4-oxo-6-deoxy-D-glucose. dTDP-glucose <=> dTDP-4-oxo-6-deoxy-D-glucose + H2O (R06513, EC 4.2.1.46). Catalysed by dTDP-glucose 4,6-dehydratase: Thicy_0976.
Step 3: dTDP-4-oxo-6-deoxy-D-glucose <=> dTDP-4-dehydro-beta-L-rhamnose (R06514, EC 5.1.3.13). Catalysed by dTDP-4-dehydrorhamnose 3,5-epimerase: Thicy_0978.
Step 4: dTDP-4-dehydro-beta-L-rhamnose => dTDP-L-rhamnose. dTDP-L-rhamnose + NADP+ <=> dTDP-4-dehydro-beta-L-rhamnose + NADPH + H+ (R02777, EC 1.1.1.133). Catalysed by dTDP-4-dehydrorhamnose reductase: Thicy_0977.

Further reactions
- D-Glucose 1-phosphate <=> D-Glucose 6-phosphate (R08639, EC 5.4.2.2). Catalysed by phosphoglucomutase: Thicy_0054; phosphomannomutase / phosphoglucomutase: Thicy_0652.
- 1D-myo-Inositol 3-phosphate => myo-Inositol. 1D-myo-Inositol 3-phosphate + H2O <=> myo-Inositol + Orthophosphate (R01187, EC 3.1.3.25). Catalysed by myo-inositol-1(or 4)-monophosphatase: Thicy_0229, Thicy_0486.
- D-Glucose => D-Glucose 6-phosphate. ATP + D-Glucose <=> ADP + D-Glucose 6-phosphate (R00299, EC 2.7.1.2). Catalysed by glucokinase: Thicy_1318.
